L-arabinan degradation in Pseudogymnoascus destructans 20631-21

Class: Glycan metabolism. Proteins placed by automatic annotation (unreviewed entries).

Other members. Genes: GMDG_04928 (L8GET1)
